Subunit: CSE1L
Organism: Homo sapiens

Predicted complexes listed under this subunit:
CSE1L, ABCF3 [hu.MAP]
TIPRL, CSE1L [hu.MAP2]